# Amino acid metabolism > degradation > branched-chain amino acid > valine > 3-hydroxyisobutyrate dehydrogenase

Organism: Setaria viridis
Source: MapMan bin assignment (PLAZA 5.0)

Genes assigned to this bin (1):
- LOC117852602 (probable 3-hydroxyisobutyrate dehydrogenase, mitochondrial)

Identifier: 4.2.7.6.1
Parent bin: Amino acid metabolism > degradation > branched-chain amino acid > valine
